# Other types of O-glycan biosynthesis - Herbiconiux salviae
KEGG pathway hea00514
Organism: Herbiconiux salviae (Prokaryotes > Bacteria > Actinomycetota > Herbiconiux)
Derived from the reference map by orthology, which does not show that the pathway is active here.
Class: Metabolism > Glycan biosynthesis and metabolism

O-linked glycosylation is the attachment of monosaccharides to the hydroxyl groups of amino acids, mostly serine and threonine, and is found in eukaryotes, archaea and bacteria. O-glycans exhibit diverse types of modifications where the innermost monosaccharide is N-acetylgalactosamine (map00512), mannose in mammals (map00515), and others (this map) including N-acetylglucosamine, fucose, glucose, galactose, mannose in yeast and arabinose in plants.

## Reactions
  Dolichyl phosphate D-mannose + [Protein]-L-serine <=> Dolichyl phosphate + G13027 (R07620, EC 2.4.1.109). Catalysed by dolichyl-phosphate-mannose-protein mannosyltransferase: HL652_03700.
